Peptidoglycan biosynthesis in Pseudomonas linyingensis

Class: Cell wall biogenesis. Proteins placed by automatic annotation (unreviewed entries).

Member: D-alanine--D-alanine ligase (EC 6.3.2.4). Genes: ddl (SAMN05216201_101362, A0A1H6SAH9)
  2 D-alanine + ATP = D-alanyl-D-alanine + ADP + phosphate + H(+) [RHEA:11224]
Member: UDP-N-acetylmuramate dehydrogenase (EC 1.3.1.98). Genes: murB (SAMN05216201_103168, A0A1H6V0M7)
  UDP-N-acetyl-alpha-D-muramate + NADP(+) = UDP-N-acetyl-3-O-(1-carboxyvinyl)-alpha-D-glucosamine + NADPH + H(+) [RHEA:12248]
Member: glutamate racemase (EC 5.1.1.3). Genes: murI (SAMN05216201_10136, A0A1H6RYE2)
  L-glutamate = D-glutamate [RHEA:12813]
Member: UDP-N-acetylmuramoyl-L-alanine--D-glutamate ligase (EC 6.3.2.9). Genes: murD (SAMN05216201_101358, A0A1H6SJ64)
  UDP-N-acetyl-alpha-D-muramoyl-L-alanine + D-glutamate + ATP = UDP-N-acetyl-alpha-D-muramoyl-L-alanyl-D-glutamate + ADP + phosphate + H(+) [RHEA:16429]
Member: UDP-N-acetylglucosamine 1-carboxyvinyltransferase (EC 2.5.1.7). Genes: murA (SAMN05216201_101319, A0A1H6SD85)
  phosphoenolpyruvate + UDP-N-acetyl-alpha-D-glucosamine = UDP-N-acetyl-3-O-(1-carboxyvinyl)-alpha-D-glucosamine + phosphate [RHEA:18681]
Member: UDP-N-acetylmuramate--L-alanine ligase (EC 6.3.2.8). Genes: murC (SAMN05216201_101361, A0A1H6SA32)
  UDP-N-acetyl-alpha-D-muramate + L-alanine + ATP = UDP-N-acetyl-alpha-D-muramoyl-L-alanine + ADP + phosphate + H(+) [RHEA:23372]
Member: UDP-N-acetylmuramoyl-L-alanyl-D-glutamate--2,6-diaminopimelate ligase (EC 6.3.2.13). Genes: murE (SAMN05216201_101355, A0A1H6SA93)
  UDP-N-acetyl-alpha-D-muramoyl-L-alanyl-D-glutamate + meso-2,6-diaminopimelate + ATP = UDP-N-acetyl-alpha-D-muramoyl-L-alanyl-gamma-D-glutamyl-meso-2,6-diaminopimelate + ADP + phosphate + H(+) [RHEA:23676]
Member: peptidoglycan glycosyltransferase (EC 2.4.99.28). Genes: mrdB (SAMN05216201_101147, A0A1H6RUQ9), ftsW (SAMN05216201_101359, A0A1H6SMY6), SAMN05216201_102286 (A0A1H6TRM4), SAMN05216201_1048 (A0A1H6VBZ9), mtgA (SAMN05216201_104224, A0A1H6VSW3)
  [GlcNAc-(1->4)-Mur2Ac(oyl-L-Ala-gamma-D-Glu-L-Lys-D-Ala-D-Ala)](n)-di-trans,octa-cis-undecaprenyl diphosphate + beta-D-GlcNAc-(1->4)-Mur2Ac(oyl-L-Ala-gamma-D-Glu-L-Lys-D-Ala-D-Ala)-di-trans,octa-cis-undecaprenyl diphosphate = [GlcNAc-(1->4)-Mur2Ac(oyl-L-Ala-gamma-D-Glu-L-Lys-D-Ala-D-Ala)](n+1)-di-trans,octa-cis-undecaprenyl diphosphate + di-trans,octa-cis-undecaprenyl diphosphate + H(+) [RHEA:23708]
Member: UDP-N-acetylmuramoyl-tripeptide--D-alanyl-D-alanine ligase (EC 6.3.2.10). Genes: murF (SAMN05216201_101356, A0A1H6SG28)
  D-alanyl-D-alanine + UDP-N-acetyl-alpha-D-muramoyl-L-alanyl-gamma-D-glutamyl-meso-2,6-diaminopimelate + ATP = UDP-N-acetyl-alpha-D-muramoyl-L-alanyl-gamma-D-glutamyl-meso-2,6-diaminopimeloyl-D-alanyl-D-alanine + ADP + phosphate + H(+) [RHEA:28374]
Member: phospho-N-acetylmuramoyl-pentapeptide-transferase (EC 2.7.8.13). Genes: mraY (SAMN05216201_101357, A0A1H6SM18)
  UDP-N-acetyl-alpha-D-muramoyl-L-alanyl-gamma-D-glutamyl-meso-2,6-diaminopimeloyl-D-alanyl-D-alanine + di-trans,octa-cis-undecaprenyl phosphate = di-trans,octa-cis-undecaprenyl diphospho-N-acetyl-alpha-D-muramoyl-L-alanyl-D-glutamyl-meso-2,6-diaminopimeloyl-D-alanyl-D-alanine + UMP [RHEA:28386]
Member: undecaprenyldiphospho-muramoylpentapeptide beta-N-acetylglucosaminyltransferase (EC 2.4.1.227). Genes: murG (SAMN05216201_101360, A0A1H6SJB0)
  di-trans,octa-cis-undecaprenyl diphospho-N-acetyl-alpha-D-muramoyl-L-alanyl-D-glutamyl-meso-2,6-diaminopimeloyl-D-alanyl-D-alanine + UDP-N-acetyl-alpha-D-glucosamine = di-trans,octa-cis-undecaprenyl diphospho-[N-acetyl-alpha-D-glucosaminyl-(1->4)]-N-acetyl-alpha-D-muramoyl-L-alanyl-D-glutamyl-meso-2,6-diaminopimeloyl-D-alanyl-D-alanine + UDP + H(+) [RHEA:31227]
Other members. Genes: mrdA (SAMN05216201_101146, A0A1H6RU86), SAMN05216201_101150 (A0A1H6RUW5), ftsI (SAMN05216201_101354, A0A1H6SIX6), SAMN05216201_103142 (A0A1H6UTF4), SAMN05216201_103111 (A0A1H6UVG8), SAMN05216201_103232 (A0A1H6V5J3), SAMN05216201_107143 (A0A1H6Y7E9), murJ (SAMN05216201_10785, A0A1H6Y8P4)
